Organism: Streptomyces katrae. Proteins placed by automatic annotation (unreviewed entries).

Sub-pathway: L-alanine and anthranilate from L-kynurenine
Step 1 of 1: kynureninase (EC 3.7.1.3). Genes: kynU (VR44_34835, A0A0F4IRG4)
  L-kynurenine + H2O = anthranilate + L-alanine + H(+) [RHEA:16813]
  3-hydroxy-L-kynurenine + H2O = 3-hydroxyanthranilate + L-alanine + H(+) [RHEA:25143]

Pathway: L-kynurenine degradation (amino-acid degradation) in Streptomyces katrae.
